A KEGG organism pathway
Organism: Qipengyuania flava (Prokaryotes > Bacteria > Alphaproteobacteria > Qipengyuania)
The steps and any description are KEGG's general ones. This genome's genes are matched to them by orthology.

Reactions
  Dolichyl phosphate D-mannose + [Protein]-L-serine => (Man)1 (Ser/Thr)1. Dolichyl phosphate D-mannose + [Protein]-L-serine <=> Dolichyl phosphate + G13027 (R07620, EC 2.4.1.109). Catalysed by dolichyl-phosphate-mannose-protein mannosyltransferase: CHH26_06140.

Name of this pathway: Mannose type O-glycan biosynthesis - Qipengyuania flava
KEGG pathway efv00515
Class: Metabolism > Glycan biosynthesis and metabolism

Biosynthesis of mammalian O-mannosyl glycans is initiated by the transfer of mannose from mannose-P-Dol to serine or threonine residue, followed by extensions with N-acetylglucosamine (GlcNAc) and galactose (Gal) to generate core M1, M2 and M3 glycans. Core M1 and M2 glycans can then be further attached by fucose residues, sialic acid terminals and sulfatded glucuroinc acid terminals. Core M3 glycan is involved in the synthesis of alpha-dystroglycan, a heavily glycosylated protein found in muscle and brain tissues. Core M3 glycan contains a tandem repeat of ribitol 5-phosphate (Rbo5P) and -alpha3-GlcA-beta3-Xyl- repeating structures. Defects of genes encoding core glycans and modified core M3 glycans are associated with various congenital diseases, such as muscular dystrophies caused by reduced O-mannosylation of alpha-dystroglycan in skeletal muscles.
